A KEGG organism pathway
Organism: Paracoccus sp. Arc7-R13 (Prokaryotes > Bacteria > Alphaproteobacteria > Paracoccus)
Projected from a reference pathway through KEGG orthologs, so not all of it need apply to this organism.

[Reactions]
* Digalactosylceramide => Galactosylceramide. Digalactosylceramide + H2O <=> Galactosylceramide + D-Galactose (R04019, EC 3.2.1.22). Catalysed by alpha-galactosidase: EOJ32_16345.
* Lactosylceramide => Glucosylceramide. Lactosylceramide + H2O <=> Glucosylceramide + D-Galactose (R03355, EC 3.2.1.23). Catalysed by beta-galactosidase: EOJ32_16385.
* alpha-D-Galactosyl-(1->4)-beta-D-galactosyl-(1->4)-beta-D-glucosyl-(1<->1)-ceramide => Lactosylceramide. alpha-D-Galactosyl-(1->4)-beta-D-galactosyl-(1->4)-beta-D-glucosyl-(1<->1)-ceramide + H2O <=> D-Galactose + Lactosylceramide (R03618, EC 3.2.1.22). Catalysed by alpha-galactosidase: EOJ32_16345.

This pathway is Sphingolipid metabolism - Paracoccus sp. Arc7-R13.
KEGG pathway parr00600
Class: Metabolism > Lipid metabolism
